Solute transport > carrier-mediated transport > MFS superfamily > nitrate transporter (NRT2)
Solanum lycopersicum, MapMan bin assignment (PLAZA 5.0)

Identifier: 24.2.2.10
Parent bin: Solute transport > carrier-mediated transport > MFS superfamily

Genes assigned to this bin (6):
Solyc11g069735.1, Solyc06g074990.3, Solyc02g067790.4, LOC101251152, LOC101250864, LOC101247028
